Cell cycle organisation > mitosis and meiosis > chromosome segregation > centromere assembly and maintenance > centromere maintenance factor (GIP)
Eragrostis curvula, MapMan bin assignment (PLAZA 5.0)

Identifier: 13.3.2.2.2
Parent bin: Cell cycle organisation > mitosis and meiosis > chromosome segregation > centromere assembly and maintenance

Genes assigned to this bin (2):
- EJB05_03781
- EJB05_51525
